Fatty Acid Metabolism in Thioploca ingrica
Subsystem of EMBL GEMs Thioploca ingrica, a genome-scale metabolic model of Thioploca ingrica. It holds 6 reactions.
The model file names no subsystems; reactions are grouped by the subsystem or pathway that their identifiers have in BiGG, VMH, KEGG or MetaCyc, so a group may be only a fragment of its pathway.

- ATP + 9 CoA + 7 FAD + 8 H2O + 8 NAD+ + Octadecenoate (n-C18:1) => 9 Acetyl-CoA + AMP + 7 FADH2 + 8 H+ + 8 NADH + Diphosphate in the cytosol. FAO10, no gene assigned.
- ATP + 8 CoA + 6 FAD + 7 H2O + Hexadecenoate (n-C16:1) + 7 NAD+ => 8 Acetyl-CoA + AMP + 6 FADH2 + 7 H+ + 7 NADH + Diphosphate in the cytosol. FAO11, no gene assigned.
- H2O + Phosphatidylethanolamine (dihexadecanoyl, n-C16:0) => 2-Acyl-sn-glycero-3-phosphoethanolamine (n-C16:0) + H+ + Hexadecanoate (n-C16:0) in the cytosol. PLIPA1E160 (EC 3.1.1.32), no gene assigned.
- H2O + Phosphatidylethanolamine (dioctadecanoyl, n-C18:0) => 2-Acyl-sn-glycero-3-phosphoethanolamine (n-C18:0) + H+ + Octadecanoate (n-C18:0) in the cytosol. PLIPA1E180 (EC 3.1.1.32), no gene assigned.
- ATP + 9 CoA + 8 FAD + 8 H2O + 8 NAD+ + Octadecanoate (n-C18:0) => 9 Acetyl-CoA + AMP + 8 FADH2 + 8 H+ + 8 NADH + Diphosphate in the cytosol. Fatty acid oxidation (octadecanoate), no gene assigned.
- 3 H+ + Malonyl-CoA + 2 NADPH + Octadecanoate (n-C18:0) => CO2 + CoA + H2O + 2 NADP+ + Arachidic acid in the cytosol. FAS200, no gene assigned.